RNA processing > mRNA silencing > miRNA pathway > miRNA uridylation and cytidylation > uridylyltransferase (URT1)
Davidia involucrata, MapMan bin assignment (PLAZA 5.0)

Identifier: 16.9.2.9.2
Parent bin: RNA processing > mRNA silencing > miRNA pathway > miRNA uridylation and cytidylation

Genes assigned to this bin (2):
- Dinv32401
- Dinv43736
